1433516.3 (emmamglass/ProbioticsAndWomensHealth): Peptidoglycan biosynthesis
Organism: Streptococcus chosunensis
7 reactions and 8 genes.
The model file names no subsystems; reactions are grouped by the subsystem or pathway that their identifiers have in BiGG, VMH, KEGG or MetaCyc, so a group may be only a fragment of its pathway.
Identifiers like sgw:D7D53_00510 are KEGG genes, often of other species, which seem to stand in for this genome's matching genes.

reaction | equation | compartment | EC | gene rule | PMID
Undecaprenyl-diphosphate phosphohydrolase | Bactoprenyl diphosphate + H2O -> Undecaprenylphosphate + Phosphate + 2 H+ | cytosol | 3.6.1.27 | sgw:D7D53_00510 or spw:SPCG_0469 | -
Udpmurac(Oyl-L-Ala-D-Gamma-Glu-L-Lys-D-Ala-D-Ala):Undecaprenyl-Phosphate Phospho-N-Acetylmuramoyl-Pentapeptide-Transferase | UDPMurAc(oyl-L-Ala-D-gamma-Glu-L-Lys-D-Ala-D-Ala) + Undecaprenylphosphate <-> MurAc(oyl-L-Ala-D-gamma-Glu-L-Lys-D-Ala-D-Ala)-diphospho- undecaprenol + UMP | cytosol | 2.7.8.13 | sgw:D7D53_07275 | -
Udp-N-Acetylmuramoyl-L-Alanyl-Gamma-D-Glutamyl-Meso-2,6-Diaminopimeloyl-D-Alanyl-D-Alanine:Undecaprenyl-Phosphate Phospho-N-Acetylmuramoyl-Pentapeptide-Transferase | UDP-N-acetylmuramoyl-L-alanyl-D-glutamyl-6-carboxy-L-lysyl-D-alanyl- D-alanine + Undecaprenylphosphate <-> Undecaprenyl-diphospho-N-acetylmuramoyl-L-alanyl-D-glutamyl-meso-2-6-diaminopimeloyl-D-alanyl-D-alanine + UMP | cytosol | 2.7.8.13 | sgw:D7D53_07275 | -
Udp-N-Acetyl-D-Glucosamine:Undecaprenyl-Diphospho-N-Acetylmuramoyl-L-Alanyl-Gamma-D-Glutamyl-Meso-2,6-Diaminopimeloyl-D-Alanyl-D-Alanine 4-Beta-N-Acetylglucosaminlytransferase | Undecaprenyl-diphospho-N-acetylmuramoyl-L-alanyl-D-glutamyl-meso-2-6-diaminopimeloyl-D-alanyl-D-alanine + UDP-N-acetylglucosamine <-> Undecaprenyl-diphospho-N-acetylmuramoyl--N-acetylglucosamine-L-ala-D-glu-meso-2-6-diaminopimeloyl-D-ala-D-ala + UDP | cytosol | 2.4.1.227 | sgw:D7D53_01785 | -
Udp-N-Acetyl-D-Glucosamine:N-Acetyl-Alpha-D-Muramyl(Oyl-L-Ala-Gamma-D-Glu-L-Lys-D-Ala-D-Ala)-Diphosphoundecaprenol 4-Beta-N-Acetylglucosaminlytransferase | UDP-N-acetylglucosamine + MurAc(oyl-L-Ala-D-gamma-Glu-L-Lys-D-Ala-D-Ala)-diphospho- undecaprenol <-> Undecaprenyl-diphospho-N-acetylmuramoyl-(N-acetylglucosamine)-L-alanyl-gamma-D-glutamyl-L-lysyl-D-alanyl-D-alanine + UDP | cytosol | 2.4.1.227 | sgw:D7D53_01785 | -
Udp-N-Acetylmuramoyl-L-Alanyl-D-Glutamate:L-Lysine Gamma-Ligase (Adp-Forming) | ATP + L-Lysine + UDP-N-acetylmuramoyl-L-alanyl-D-glutamate -> UDP-N-acetylmuramoyl-L-alanyl-D-glutamyl-L-lysine + ADP + Phosphate + H+ | cytosol | 6.3.2.7 | sgw:D7D53_05730 | -
Udp-N-Acetylmuramoyl-L-Alanyl-D-Glutamyl-L-Lysine:Alanyl-D-Alanine Ligase (Adp-Forming) | ATP + Ala-Ala + UDP-N-acetylmuramoyl-L-alanyl-D-glutamyl-L-lysine <-> UDP-N-acetylmuramoyl-L-alanyl-D-glutamyl-L-lysyl-D-alanyl-D-alanine + ADP + Phosphate + H+ | cytosol | 6.3.2.10 | spn:SP_1670 or halk:CUU95_12670 or slac:SKTS_14590 | -